One subsystem of AGORA2 Bifidobacterium longum ERR2230133, a genome-scale metabolic model of Bifidobacterium longum ERR2230133, version 2.01: 6 reactions and 3 genes.

1. N-acetylglutamate synthase, EC 2.3.1.1
   Acetyl-CoA + L-glutamate => N-acetyl-L-glutamate(2-) + CoA + H+  (cytosol)
   Genes: ERR2230133.contigs.RAST.CDS.1450

2. N-acetyl-g-glutamyl-phosphate reductase, EC 1.2.1.38
   2-acetamido-5-oxopentanoate + NADP+ + phosphate <=> N-acetyl-L-gamma-glutamyl phosphate(3-) + H+ + NADPH  (cytosol)
   Genes: ERR2230133.contigs.RAST.CDS.1451

3. L-Glutamate 5-Semialdehyde Dehydratase (Spontaneous)
   L-Glutamate 5-semialdehyde => 1-Pyrroline-5-carboxylate + H2O + H+  (cytosol)

4. ornithine carbamoyltransferase, EC 2.1.3.3
   Carbamoyl phosphate + Ornithine <=> L-citrulline + H+ + phosphate  (cytosol)
   Genes: ERR2230133.contigs.RAST.CDS.1447

5. Ornithine Decarboxylase, EC 4.1.1.17
   H+ + Ornithine => CO2 + Putrescine  (cytosol)

6. Spermidine Synthase, EC 2.5.1.16
   S-Adenosylmethioninamine + Putrescine => 5-Methylthioadenosine + H+ + Spermidine  (cytosol)

Subsystem: Urea cycle